Organism: Hordeum vulgare
Source: MapMan bin assignment (PLAZA 5.0)

Genes assigned to this bin (2):
- Horvu_MOREX_2H01G736000
- Horvu_MOREX_3H01G148200

MapMan bin: Phytohormone action > gibberellin > biosynthesis > gibberellin 3-oxidase
Identifier: 11.6.1.6
Parent bin: Phytohormone action > gibberellin > biosynthesis
